Enterobacterial common antigen biosynthesis in Proteus myxofaciens ATCC 19692

Class: Bacterial outer membrane biogenesis. Proteins placed by automatic annotation (unreviewed entries).

Member: dTDP-4-amino-4,6-dideoxygalactose transaminase (EC 2.6.1.59). Genes: wecE (M983_1856, A0A198FQT4)
  dTDP-4-amino-4,6-dideoxy-alpha-D-galactose + 2-oxoglutarate = dTDP-4-dehydro-6-deoxy-alpha-D-glucose + L-glutamate [RHEA:10368]
Member: UDP-N-acetylglucosamine 2-epimerase (non-hydrolyzing) (EC 5.1.3.14). Genes: wecB (M983_1851, A0A198FQS9)
  UDP-N-acetyl-alpha-D-glucosamine = UDP-N-acetyl-alpha-D-mannosamine [RHEA:17213]
Member: UDP-N-acetyl-D-mannosamine dehydrogenase (EC 1.1.1.336). Genes: wecC (M983_1852, A0A198FRZ0)
  UDP-N-acetyl-alpha-D-mannosamine + 2 NAD(+) + H2O = UDP-N-acetyl-alpha-D-mannosaminouronate + 2 NADH + 3 H(+) [RHEA:25780]
Member: UDP-N-acetylglucosamine--undecaprenyl-phosphate N-acetylglucosaminephosphotransferase (EC 2.7.8.33). Genes: wecA (M983_1849, A0A198FSX4)
  di-trans,octa-cis-undecaprenyl phosphate + UDP-N-acetyl-alpha-D-glucosamine = N-acetyl-alpha-D-glucosaminyl-di-trans,octa-cis-undecaprenyl diphosphate + UMP [RHEA:28090]
Member: dTDP-4-amino-4,6-dideoxy-D-galactose acyltransferase (EC 2.3.1.210). Genes: wecD (M983_1855, A0A198FQG8)
  dTDP-4-amino-4,6-dideoxy-alpha-D-galactose + acetyl-CoA = dTDP-4-acetamido-4,6-dideoxy-alpha-D-galactose + CoA + H(+) [RHEA:34443]
Other members. Genes: wzzE (M983_1850, A0A198FQG4), wzxE (M983_1857, A0A198FRZ5), wzyE (M983_1859, A0A198FSY4)
